D-alanine biosynthesis in Hominimerdicola alba 8

Class: Amino-acid biosynthesis. Proteins placed by automatic annotation (unreviewed entries).

Sub-pathway: D-alanine from L-alanine
Step 1 of 1: alanine racemase (EC 5.1.1.1). Genes: alr (CUS_5692, E9SGL8)
  L-alanine = D-alanine [RHEA:20249]
